Sphingolipid metabolism - Agrobacterium rubi
KEGG pathway arui00600
Organism: Agrobacterium rubi (Prokaryotes > Bacteria > Alphaproteobacteria > Agrobacterium)
Projected from a reference pathway through KEGG orthologs, so not all of it need apply to this organism.
Class: Metabolism > Lipid metabolism

## Reactions
- Digalactosylceramide => Galactosylceramide. Digalactosylceramide + H2O <=> Galactosylceramide + D-Galactose (R04019, EC 3.2.1.22). Catalysed by alpha-galactosidase: G6M88_18745, G6M88_18770; alpha-galactosidase: G6M88_21700.
- Gangliotriaosylceramide-II3 sulfate => Lactosylceramide sulfate. Gangliotriaosylceramide-II3 sulfate + H2O <=> Lactosylceramide sulfate + N-Acetyl-D-galactosamine (R12963, EC 3.2.1.52). Catalysed by hexosaminidase: G6M88_18900.
- Globoside => alpha-D-Galactosyl-(1->4)-beta-D-galactosyl-(1->4)-beta-D-glucosyl-(1<->1)-ceramide. alpha-D-Galactosyl-(1->4)-beta-D-galactosyl-(1->4)-beta-D-glucosyl-(1<->1)-ceramide + N-Acetyl-D-galactosamine <=> Globoside + H2O (R04184, EC 3.2.1.52). Catalysed by hexosaminidase: G6M88_18900.
- alpha-D-Galactosyl-(1->4)-beta-D-galactosyl-(1->4)-beta-D-glucosyl-(1<->1)-ceramide => Lactosylceramide. alpha-D-Galactosyl-(1->4)-beta-D-galactosyl-(1->4)-beta-D-glucosyl-(1<->1)-ceramide + H2O <=> D-Galactose + Lactosylceramide (R03618, EC 3.2.1.22). Catalysed by alpha-galactosidase: G6M88_18745, G6M88_18770; alpha-galactosidase: G6M88_21700.
- N-Acetyl-D-galactosaminyl-(N-acetylneuraminyl)-D-galactosyl-D-glucosylceramide => GM3. N-Acetyl-D-galactosaminyl-(N-acetylneuraminyl)-D-galactosyl-D-glucosylceramide + H2O <=> GM3 + N-Acetyl-D-galactosamine (R04586, EC 3.2.1.52). Catalysed by hexosaminidase: G6M88_18900.
- GA2 => Lactosylceramide. GA2 + H2O <=> Lactosylceramide + N-Acetyl-D-galactosamine (R03492, EC 3.2.1.52). Catalysed by hexosaminidase: G6M88_18900.

## Other genes on the map
- G6M88_05380: glycosyltransferase [K29114; EC 2.4.1.-]
